CTP biosynthesis via de novo pathway in Gossypium hirsutum

Class: Pyrimidine metabolism. Proteins placed by automatic annotation (unreviewed entries).

Sub-pathway: CTP from UDP
Step 2 of 2: CTP synthase (glutamine hydrolyzing) (EC 6.3.4.2). Genes: LOC107893545 (A0A1U8I777), LOC107912341 (A0A1U8K084), LOC107917193 (A0A1U8KM45), LOC107917886 (A0A1U8KP39), LOC107920278 (A0A1U8KSE1), LOC107922307 (A0A1U8KZF8), LOC107924592 (A0A1U8L7L5), LOC107927404 (A0A1U8LL84), LOC107945267 (A0A1U8NA80), LOC107949559 (A0A1U8NL10)
  UTP + L-glutamine + ATP + H2O = CTP + L-glutamate + ADP + phosphate + 2 H(+) [RHEA:26426]

Not placed at a step:
Other members. Genes: LOC107946290 (A0A1U8NAL4), GT29 (A0A218KFA9)
